A KEGG organism pathway
Organism: Purpureocillium lilacinum (Eukaryotes > Fungi > Ascomycetes > Sordariomycetes)
The steps and any description are KEGG's general ones. This genome's genes are matched to them by orthology.

## Reactions
2-Aminoethylphosphonate => CMP-2-aminoethylphosphonate. CTP + 2-Aminoethylphosphonate <=> Diphosphate + CMP-2-aminoethylphosphonate (R04247, EC 2.7.7.14). Catalysed by ethanolamine-phosphate cytidylyltransferase: PLICBS_001843 (28886491).
CMP-2-aminoethylphosphonate => Diacylglyceryl-2-aminoethylphosphonate. CMP-2-aminoethylphosphonate + 1,2-Diacyl-sn-glycerol <=> CMP + Diacylglyceryl-2-aminoethylphosphonate (R04920, EC 2.7.8.1). Catalysed by ethanolaminephosphotransferase: PLICBS_001483 (28882490), PLICBS_004169 (28892162).
N-Trimethyl-2-aminoethylphosphonate => CMP-N-trimethyl-2-aminoethylphosphonate. CTP + N-Trimethyl-2-aminoethylphosphonate <=> Diphosphate + CMP-N-trimethyl-2-aminoethylphosphonate (R02590, EC 2.7.7.15). Catalysed by choline-phosphate cytidylyltransferase: PLICBS_010319 (28891628).
2-Aminoethylphosphonate => (2-Amino-1-hydroxyethyl)phosphonate. 2-Aminoethylphosphonate + 2-Oxoglutarate + Oxygen <=> (2-Amino-1-hydroxyethyl)phosphonate + Succinate + CO2 (R10724, EC 1.14.11.46). Catalysed by 2-aminoethylphosphonate dioxygenase: PLICBS_002141 (28886820), PLICBS_006414 (28892560).

## Other genes on the map
PLICBS_002142 (28886821): uncharacterized protein
PLICBS_006413 (28892561): uncharacterized protein

This pathway is Phosphonate and phosphinate metabolism - Purpureocillium lilacinum.
KEGG pathway plj00440
Class: Metabolism > Metabolism of other amino acids

Natural products containing carbon-phosphorous bonds, so-called C-P compounds, are derivatives of phosphonate and phosphinate with substitution of alkyl group for hydrogen of phosphorus-hydrogen bonds. C-P compounds have been found in many organisms, but only protists and bacteria, mostly Actinobacteria, have biosynthetic capacity. A common reaction in the biosynthetic pathway is C-P bond forming reaction from phosphoenolpyruvate (PEP) to phosphonopyruvate (PnPy) catalyzed by PEP phosphomutase. 2-Aminoethylphosphonate (AEP) is the most abundant C-P compound in the natural world. AEP derivatives include phosphonoprotein, phosphonoglycan, and phosphonolipid. Other known C-P compounds are bioactive substances used in medicine (antibiotics) and agriculture (herbicide) such as fosfomycin, FR-33289, rhizocticin, and bialaphos.
